Reactions with no subsystem in Clostridiales incertae sedis nov ERR2221277
Subsystem of AGORA2 Clostridiales incertae sedis nov ERR2221277, a genome-scale metabolic model of Clostridiales incertae sedis nov ERR2221277, version 2.01. It holds 6 reactions and 6 genes.

1. ATP synthase (four protons for one ATP), EC 3.6.3.14
   ADP [cytosol] + 4 proton [extracellular space] + hydrogenphosphate [cytosol] <-> ATP [cytosol] + Water [cytosol] + 3 proton [cytosol]
   Genes: Clostridiales_incertae_sedis_nov_ERR2221277.RAST.CDS.2850 or (Clostridiales_incertae_sedis_nov_ERR2221277.RAST.CDS.2846 and Clostridiales_incertae_sedis_nov_ERR2221277.RAST.CDS.2844 and Clostridiales_incertae_sedis_nov_ERR2221277.RAST.CDS.2845)

2. NADH dehydrogenase (menaquinone-8 & 0 protons), EC 1.6.5.3
   proton + Menaquinone 8 + Nicotinamide adenine dinucleotide - reduced -> Menaquinol 8 + Nicotinamide adenine dinucleotide  (cytosol)
   Genes: Clostridiales_incertae_sedis_nov_ERR2221277.RAST.CDS.1724

3. NADH dehydrogenase (ubiquinone-8 ), EC 1.6.5.3
   proton + Nicotinamide adenine dinucleotide - reduced + Ubiquinone-8 -> Nicotinamide adenine dinucleotide + Ubiquinol-8  (cytosol)
   Genes: Clostridiales_incertae_sedis_nov_ERR2221277.RAST.CDS.1724

4. NADH dehydrogenase (ubiquinone-8 & 3.5 protons), EC 1.6.5.3
   4.5 proton [cytosol] + Nicotinamide adenine dinucleotide - reduced [cytosol] + Ubiquinone-8 [cytosol] -> 3.5 proton [extracellular space] + Nicotinamide adenine dinucleotide [cytosol] + Ubiquinol-8 [cytosol]
   Genes: Clostridiales_incertae_sedis_nov_ERR2221277.RAST.CDS.1340

5. NADH dehydrogenase (demethylmenaquinone-8 & 0 protons), EC 1.6.5.3
   2-Demethylmenaquinone 8 + proton + Nicotinamide adenine dinucleotide - reduced -> 2-Demethylmenaquinol 8 + Nicotinamide adenine dinucleotide  (cytosol)
   Genes: Clostridiales_incertae_sedis_nov_ERR2221277.RAST.CDS.1724

6. bio1
   0.0071953 10-Formyltetrahydrofolate + 0.0071953 2-Demethylmenaquinone 8 + 0.0071953 5-Methyltetrahydrofolate + 0.0071953 acyl carrier protein + 0.0030956 Peptidoglycan polymer (n subunits) + 0.0071953 Adenosylcobalamin + 0.26756 L-alanine + 0.0071953 S-Adenosyl-L-methionine + 0.1934 L-arginine + 0.14833 L-asparagine + 0.14833 L-aspartate + 41.2914 ATP + 0.0071953 Biotin + 0.0071953 calcium(2+) + 0.0071953 Chloride + 0.025117 cardiolipin (tetraoctadecanoyl, n-C18:0) + 0.0071953 Coenzyme A + 0.0071953 Co2+ + 0.026124 CTP + 0.0071953 Cu2+ + 0.056954 L-cysteine + 0.014596 dATP + 0.012278 dCTP + 0.012278 dGTP + DNA replication + 0.014596 dTTP + 0.0071953 Flavin adenine dinucleotide oxidized + 0.0071953 Fe2+ + 0.0071953 Fe3+ + 0.0071953 FMN + 0.261 L-glutamine + 0.261 L-glutamate + 0.40933 Glycine + 0.0030956 glycerol teichoic acid (n=45), linked, unsubstituted + 0.0030956 glycerol teichoic acid (n=45), linked, D-ala substituted + 0.0030956 glycerol teichoic acid (n=45), linked, glucose substituted + 0.0071953 Reduced glutathione + 0.042403 GTP + 41.257 proton + 0.081948 L-histidine + 0.27043 L-isoleucine + 0.0071953 potassium + 0.34746 L-leucine + 0.3237 L-lysine + 0.1135 L-methionine + 0.0071953 magnesium + 0.0071953 Mn2+ + 0.0071953 Menaquinone 8 + 0.0071953 Nicotinamide adenine dinucleotide + 0.0071953 Nicotinamide adenine dinucleotide phosphate + 0.025117 phosphatidylethanolamine (dioctadecanoyl, n-C18:0) + 0.025117 Phosphatidylglycerol (dioctadecanoyl, n-C18:0) + 0.17619 L-phenylalanine + 0.0071953 Protoheme + 0.16103 L-proline + Protein biosynthesis + 0.0071953 Putrescine + 0.0071953 Pyridoxal 5-phosphate + 0.0071953 Ubiquinone-8 + 0.0071953 Riboflavin + RNA transcription + 0.21675 L-serine + 0.0071953 Siroheme + 0.0071953 sulfate + 0.0071953 Spermidine + 0.0030956 Stearoyllipoteichoic acid (n=24), linked, unsubstituted + 0.0030956 Stearoyllipoteichoic acid (n=24), linked, N-acetyl-D-glucosamine + 0.0030956 Stearoyllipoteichoic acid (n=24), linked, D-alanine substituted + 0.0030956 Stearoyllipoteichoic acid (n=24), linked, glucose substituted + 0.0030956 minor teichoic acid (acetylgalactosamine glucose phosphate, n=30) + 0.0071953 5,6,7,8-Tetrahydrofolate + 0.0071953 Thiamine diphosphate + 0.18684 L-threonine + 0.054496 L-tryptophan + 0.11104 L-tyrosine + 0.0071953 UDP-N-acetyl-alpha-D-glucosamine(2-) + 0.0030956 Undecaprenyl diphosphate + 0.028225 UTP + 0.30772 L-valine + 0.0071953 Zinc -> 0.012382 Peptidoglycan polymer (n-1 subunits) + 41.257 ADP + 0.0071953 apoprotein + Produced biomass + 0.0071953 Cobinamide + 0.0071953 5,6-Dimethylbenzimidazole + 45.354 Water + 41.2498 hydrogenphosphate + 0.1849 Diphosphate  (cytosol)

Genes: Clostridiales_incertae_sedis_nov_ERR2221277.RAST.CDS.2850, Clostridiales_incertae_sedis_nov_ERR2221277.RAST.CDS.2846, Clostridiales_incertae_sedis_nov_ERR2221277.RAST.CDS.2844, Clostridiales_incertae_sedis_nov_ERR2221277.RAST.CDS.2845, Clostridiales_incertae_sedis_nov_ERR2221277.RAST.CDS.1724, Clostridiales_incertae_sedis_nov_ERR2221277.RAST.CDS.1340